Pyridoxal 5'-phosphate salvage in Sphaeroforma arctica JP610

Class: Cofactor metabolism. Proteins placed by automatic annotation (unreviewed entries).

Other members. Genes: SARC_12213 (A0A0L0FGT8), SARC_07895 (A0A0L0FSI3), SARC_05492 (A0A0L0FZH0)
